Organism: Anthoceros agrestis
Source: MapMan bin assignment (PLAZA 5.0)

Genes assigned to this bin (1):
- AagrBONN_evm.TU.Sc2ySwM_344.1853

MapMan bin: Protein modification > phosphorylation > TKL protein kinase superfamily > receptor-like protein kinase (RLCK-X)
Identifier: 18.4.1.40
Parent bin: Protein modification > phosphorylation > TKL protein kinase superfamily
